Pathway: RNA polymerase - Psychrobacter raelei
KEGG pathway prae03020
Organism: Psychrobacter raelei (Prokaryotes > Bacteria > other Gammaproteobacteria > Psychrobacter)
Derived from the reference map by orthology, which does not show that the pathway is active here.
Only part of this genome's gene assignments is listed here.
Class: Genetic Information Processing > Transcription

## Genes
- rpoA (MN210_02915): DNA-directed RNA polymerase subunit alpha [K03040; EC 2.7.7.6]
- rpoB (MN210_14080): DNA-directed RNA polymerase subunit beta [K03043; EC 2.7.7.6]
- rpoC (MN210_14075): DNA-directed RNA polymerase subunit beta' [K03046; EC 2.7.7.6]
- rpoZ (MN210_03930): DNA-directed RNA polymerase subunit omega [K03060; EC 2.7.7.6]
